Pathway: Bacterial invasion of epithelial cells - Garra rufa (doctor fish)
KEGG pathway grf05100
Organism: Garra rufa (doctor fish) (Eukaryotes > Animals > Fishes > Cypriniformes)
Projected from a reference pathway through KEGG orthologs, so not all of it need apply to this organism.
Class: Human Diseases > Infectious disease: bacterial

Interactions and regulation (reference wiring, genes placed by orthology):
  Key: -> activation, -| inhibition, => induced expression, =| repressed expression, --- binding, -+- dissociation, ..> indirect effect, -/- lost interaction, ... state change.
  141330918 [CDH1] -> ctnnb1/141289523 [CTNNB1]
  ctnnb1/141289523 [CTNNB1] is linked to ctnna1/ctnna2 and arhgap10 (relation type not given)
  arhgap10 -> actb2/actb1
  cbl ubiquitinates met
  hcls1/cttn -> dnm1b group (dnm1b, dnm2a, dnm2b, 141283719 [DNM1_3], 141335453 [DNM1_3], 141344805 [DNM1_3], 141348623 [DNM1_3])
  fn1a -> itga5/itgb1a/141342140 [ITGB1]
  itga5/itgb1a/141342140 [ITGB1] -> ilk
  ilk phosphorylates pxna
  pxna -> actb2/actb1
  pik3r1 group (pik3r1, pik3r2, pik3cb, pik3cd, pik3ca, 141346320 [PIK3R1_2_3], 141290799 [PIK3CA_B_D]) -> cdc42l2 group (cdc42l2, cdc42, cdc42l, 141293318 [CDC42])
  cdc42l2 group -> wasla
  wasla -> actr2b group (actr2b, actr3b, actr3, arpc5b, arpc5la, arpc5lb, arpc5a, arpc4l, arpc4, arpc3, arpc1b, arpc1a, arpc2, 141331414 [ACTR2], 141336382 [ACTR2], 141325315 [ARPC1A_B])
  actr2b group -> actb2/actb1
  rac1a/rac1b -> wasf1
  wasf1 -> actr2b group
  ptk2ab -> bcar1
  bcar1 phosphorylates pxna
  141345150 [ARHGEF26] -> rhoga group (rhoga, rhogd, rhogb, rhogc)
  rhoga group -> elmo1/elmo2/elmo3
  rhoaa group (rhoaa, rhocb, rhoab, 141289158 [RHOA], 141339329 [RHOA]) -> actb2/actb1
  vclb/vcla -> actb2/actb1

Genes:
  pik3cb (141284622): phosphatidylinositol-4,5-bisphosphate 3-kinase catalytic subunit alpha/beta/delta [K00922; EC 2.7.1.153]
  141290799: phosphatidylinositol-4,5-bisphosphate 3-kinase catalytic subunit alpha/beta/delta [K00922; EC 2.7.1.153]
  pik3cd (141290895): phosphatidylinositol-4,5-bisphosphate 3-kinase catalytic subunit alpha/beta/delta [K00922; EC 2.7.1.153]
  pik3ca (141293385): phosphatidylinositol-4,5-bisphosphate 3-kinase catalytic subunit alpha/beta/delta [K00922; EC 2.7.1.153]
  141283719: dynamin-2-like [K01528; EC 3.6.5.5]
  dnm1b (141334499): (RefSeq) dynamin-1 [K01528; EC 3.6.5.5]
  141335453: dynamin-1-like [K01528; EC 3.6.5.5]
  141344805: dynamin-1-like isoform X1 [K01528; EC 3.6.5.5]
  141348623: dynamin-2-like isoform X1 [K01528; EC 3.6.5.5]
  141289523: catenin beta 1 [K02105]
  ctnnb1 (141343424): catenin beta 1 [K02105]
  pik3r1 (141334464): phosphoinositide-3-kinase regulatory subunit alpha/beta/delta [K02649]
  pik3r2 (141343974): phosphoinositide-3-kinase regulatory subunit alpha/beta/delta [K02649]
  141346320: phosphoinositide-3-kinase regulatory subunit alpha/beta/delta [K02649]
  rac1a (141297327): (RefSeq) ras-related C3 botulinum toxin substrate 1 [K04392]
  rac1b (141337605): (RefSeq) ras-related C3 botulinum toxin substrate 1b [K04392]
  cdc42l2 (141290916): (RefSeq) cell division cycle 42 like 2 isoform X1 [K04393]
  141293318: cell division control protein 42 homolog isoform X1 [K04393]
  cdc42 (141294144): (RefSeq) cell division control protein 42 homolog isoform X1 [K04393]
  cdc42l (141342967): (RefSeq) cell division cycle 42, like [K04393]
  crk (141284625): C-crk adapter molecule crk [K04438]
  crkl (141292548): C-crk adapter molecule crk [K04438]
  rhoaa (141286563): (RefSeq) rho-related GTP-binding protein RhoA-A [K04513]
  rhocb (141286579): (RefSeq) rho-related GTP-binding protein RhoA-D [K04513]
  rhoab (141287792): (RefSeq) rho-related GTP-binding protein RhoA-B [K04513]
  141289158: rho-related GTP-binding protein RhoA-C [K04513]
  141339329: rho-related GTP-binding protein RhoA-B-like [K04513]
  clta (141337070): (RefSeq) clathrin light chain A isoform X1 [K04644]
  cltb (141288189): clathrin light chain B [K04645]
  cltcb (141285421): (RefSeq) clathrin heavy chain 1 isoform X1 [K04646]
  cltcl1 (141286601): (RefSeq) clathrin heavy chain 1 isoform X1 [K04646]
  cltca (141299773): (RefSeq) clathrin, heavy chain a (Hc) [K04646]
  cbl (141284673): E3 ubiquitin-protein ligase CBL [K04707; EC 2.3.2.27]
  met (141301311): proto-oncogene tyrosine-protein kinase Met [K05099; EC 2.7.10.1]
  141330918: cadherin 1, type 1, E-cadherin [K05689]
  ctnna1 (141288328): catenin alpha [K05691]
  ctnna2 (141336275): catenin alpha [K05691]
  actb2 (141333799): (RefSeq) actin, cytoplasmic 2 [K05692]
  actb1 (141336204): (RefSeq) actin, cytoplasmic 1 [K05692]
  vclb (141298400): (RefSeq) vinculin b [K05700]
  vcla (141332331): (RefSeq) vinculin a isoform X1 [K05700]
  fn1a (141340319): (RefSeq) fibronectin 1a isoform X1 [K05717]
  itgb1a (141300128): (RefSeq) integrin beta-1a [K05719]
  141342140: integrin beta-1-like [K05719]
  ptk2ab (141342534): focal adhesion kinase 1 [K05725; EC 2.7.10.2]
  bcar1 (141345525): breast cancer anti-estrogen resistance 1 [K05726]
  wasf1 (141283247): WAS protein family, member 1 [K05753]
  arpc5b (141283315): actin related protein 2/3 complex, subunit 5 [K05754]
  arpc5la (141287372): actin related protein 2/3 complex, subunit 5 [K05754]
  arpc5lb (141335096): actin related protein 2/3 complex, subunit 5 [K05754]
  arpc5a (141344226): actin related protein 2/3 complex, subunit 5 [K05754]
  arpc4l (141293829): actin related protein 2/3 complex, subunit 4 [K05755]
  arpc4 (141346574): actin related protein 2/3 complex, subunit 4 [K05755]
  arpc3 (141292779): actin related protein 2/3 complex, subunit 3 [K05756]
  arpc1b (141316325): actin related protein 2/3 complex, subunit 1A/1B [K05757]
  arpc1a (141317451): actin related protein 2/3 complex, subunit 1A/1B [K05757]
  141325315: actin related protein 2/3 complex, subunit 1A/1B [K05757]
  arpc2 (141340685): actin related protein 2/3 complex, subunit 2 [K05758]
  pxna (141335503): paxillin [K05760]
  hcls1 (141333752): cortactin [K06106]
  cttn (141345087): cortactin [K06106]
  ilk (141299090): integrin-linked kinase [K06272; EC 2.7.11.1]
  cav1 (141301849): caveolin 1 [K06278]
  shc1 (141342166): SHC-transforming protein 1 [K06279]
  itga5 (141290824): (RefSeq) integrin alpha-5 [K06484]
  rhoga (141284710): (RefSeq) ras homolog family member Ga [K07863]
  rhogd (141288177): (RefSeq) ras homolog gene family, member Gd [K07863]
  rhogb (141292511): (RefSeq) ras homolog family member Gb [K07863]
  rhogc (141334542): (RefSeq) ras homolog gene family, member Gc [K07863]
  elmo1 (141289456): engulfment and cell motility protein 1 [K12366]
  cav4b (141291635): caveolin 2 [K12958]
  cav4a (141293990): caveolin 2 [K12958]
  cav2 (141301921): caveolin 2 [K12958]
  141347576: caveolin 2 [K12958]
  cav3 (141347372): caveolin 3 [K12959]
  mad2l2 (141287452): mitotic spindle assembly checkpoint protein MAD2B [K13728]
  arhgap10 (141336207): Rho GTPase-activating protein 10 [K13736]
  cd2ap (141348898): (RefSeq) CD2-associated protein [K13738]
  141345150: Rho guanine nucleotide exchange factor 26 [K13744]
  septin9a (141334540): (RefSeq) septin 9a isoform X1 [K16938]
  septin12 (141335550): (RefSeq) uncharacterized protein septin12 isoform X1 [K16938]
  septin3 (141340589): (RefSeq) neuronal-specific septin-3 [K16938]
  septin8b (141287886): (RefSeq) septin-8-B isoform X1 [K16939]
  141287973: septin-8-B-like [K16939]
  septin6 (141288895): (RefSeq) septin-6 isoform X1 [K16939]
  septin8a (141291859): (RefSeq) septin-8-A [K16939]
  141286612: septin-2 [K16942]
  septin2 (141343660): (RefSeq) septin-2 isoform X1 [K16942]
  actr2b (141325513): (RefSeq) actin-related protein 2-B [K17260]
  141331414: actin-related protein 2 [K17260]
  141336382: actin-related protein 2-A [K17260]
  shc3 (141292672): SHC-transforming protein 3 [K17448]
  actr3b (141300107): (RefSeq) actin-related protein 3B [K18584]
  actr3 (141340745): (RefSeq) actin-related protein 3 [K18584]
  elmo2 (141293882): engulfment and cell motility protein 2 [K18985]
  elmo3 (141301663): engulfment and cell motility protein 3 [K19241]
  dnm2a (141332829): dynamin 2 [K23484; EC 3.6.5.5]
  dnm2b (141336100): dynamin 2 [K23484; EC 3.6.5.5]
  wasla (141301655): neural Wiskott-Aldrich syndrome protein [K23612]
